MapMan bin: External stimuli response > virus > virus movement > plasmodesmal protein (PDLP)
Species: Durio zibethinus
Database: MapMan bin assignment (PLAZA 5.0)
Identifier: 26.11.1.1
Parent bin: External stimuli response > virus > virus movement

Genes assigned to this bin (10):
Duzib212G0872, Duzib133G0200, Duzib138G0251, Duzib138G1221, Duzib052G1064, Duzib268G0927, Duzib138G1885, Duzib248G1476, Duzib128G1592, Duzib251G0173
